ZDHHC1
Organism: Homo sapiens
Evidence: text mining, prediction, high-throughput screens or automatic expansion of pathway diagrams; not curated as such by hand
Identifier: Q8WTX9
Protein name: Palmitoyltransferase ZDHHC1

Text-mined or predicted regulation:
- Transcription factors without a cited paper, each regulates transcription of ZDHHC1: CEBPA, E2F1, E2F4, EGR1, FOXA1, FOXP1, GATA3, SPI1, STAT1 [PAZAR, DoRothEA confidence D]; CTCF [ENCODE-proximal, PAZAR, DoRothEA confidence D]; FOXJ2 [ReMap, DoRothEA confidence D]; RFX1 [HOCOMOCO, ReMap, DoRothEA confidence C]

Intercellular roles and location: intracellular, transmembrane